Organism: Pseudoxanthobacter soli DSM 19599. Proteins placed by automatic annotation (unreviewed entries).

Member: apolipoprotein N-acyltransferase (EC 2.3.1.269). Genes: lnt (SAMN02745172_01948, A0A1M7ZK43)
  N-terminal S-1,2-diacyl-sn-glyceryl-L-cysteinyl-[lipoprotein] + a glycerophospholipid = N-acyl-S-1,2-diacyl-sn-glyceryl-L-cysteinyl-[lipoprotein] + a 2-acyl-sn-glycero-3-phospholipid + H(+) [RHEA:48228]

Pathway: lipoprotein biosynthesis (N-acyl transfer) (protein modification) in Pseudoxanthobacter soli DSM 19599.
